One subsystem of EMBL GEMs Hydrogenophaga intermedia S1, a genome-scale metabolic model of Hydrogenophaga intermedia S1: 3 reactions and 6 genes.
The model file names no subsystems; reactions are grouped by the subsystem or pathway that their identifiers have in BiGG, VMH, KEGG or MetaCyc, so a group may be only a fragment of its pathway.

reaction | equation | compartment | EC | gene rule | PMID
Fatty acid  CoA ligase  hexadecanoate | ATP + CoA + Hexadecanoate (n-C16:0) → AMP + Palmitoyl-CoA (n-C16:0CoA) + Diphosphate | cytosol | 6.2.1.3 | WP_009516098.1 or WP_009516103.1 or WP_009516345.1 or WP_009519483.1 or WP_009519610.1 or WP_035621579.1 | -
Fatty acid  CoA ligase  hexadecenoate | ATP + CoA + Hexadecenoate (n-C16:1) → AMP + Hexadecenoyl-CoA (n-C16:1CoA) + Diphosphate | cytosol | - | WP_009516098.1 or WP_009519483.1 or WP_009519610.1 | -
Fatty acid  CoA ligase  octadecenoate | ATP + CoA + Octadecenoate (n-C18:1) → AMP + Octadecenoyl-CoA (n-C18:1CoA) + Diphosphate | cytosol | - | WP_009516098.1 or WP_009519483.1 or WP_009519610.1 | -

Subsystem: Fatty acid activation